Organism: Endocarpon pusillum Z07020. Proteins placed by automatic annotation (unreviewed entries).

Member: pyridoxal 5'-phosphate synthase (glutamine hydrolyzing) (EC 4.3.3.6). Genes: EPUS_00322 (U1HIX7)
  aldehydo-D-ribose 5-phosphate + D-glyceraldehyde 3-phosphate + L-glutamine = pyridoxal 5'-phosphate + L-glutamate + phosphate + 3 H2O + H(+) [RHEA:31507]

Pathway: pyridoxal 5'-phosphate biosynthesis (cofactor biosynthesis) in Endocarpon pusillum Z07020.
